A KEGG organism pathway
Organism: Nocardiopsis gilva (Prokaryotes > Bacteria > Actinomycetota > Nocardiopsis)
The steps and any description are KEGG's general ones. This genome's genes are matched to them by orthology.

Reaction sequence 1 (genes listed for only part of it)
Step 1: L-Aspartate => Iminoaspartate. L-Aspartate + Oxygen <=> Iminoaspartate + Hydrogen peroxide (R00481, EC 1.4.3.16). Catalysed by L-aspartate oxidase: CDO52_25720.
Step 2: Iminoaspartate => Quinolinate. Quinolinate + 2 H2O + Orthophosphate <=> Iminoaspartate + Glycerone phosphate (R04292, EC 2.5.1.72). Catalysed by quinolinate synthase: CDO52_22755.
Step 3: Quinolinate => Nicotinate D-ribonucleotide. Reaction R03348. No gene is listed for this step.
Step 4: Nicotinate D-ribonucleotide <=> Deamino-NAD+. ATP + Nicotinate D-ribonucleotide <=> Diphosphate + Deamino-NAD+ (R03005, EC 2.7.7.18). Catalysed by nicotinate-nucleotide adenylyltransferase: CDO52_10045.
Step 5: Deamino-NAD+ => NAD+. ATP + Deamino-NAD+ + Ammonia <=> AMP + Diphosphate + NAD+ (R00189, EC 6.3.1.5). Catalysed by NAD+ synthase: CDO52_00545. Alternatively: ATP + Deamino-NAD+ + L-Glutamine + H2O <=> AMP + Diphosphate + NAD+ + L-Glutamate (R00257, EC 6.3.5.1). Catalysed by NAD+ synthase (glutamine-hydrolysing): CDO52_11235.

Further reactions
* Maleic acid <=> Fumarate (R01087, EC 5.2.1.1). Catalysed by maleate isomerase: CDO52_01375.
* Succinate semialdehyde => Succinate. Succinate semialdehyde + NAD+ + H2O <=> Succinate + NADH + H+ (R00713, EC 1.2.1.16). Catalysed by succinate-semialdehyde dehydrogenase / glutarate-semialdehyde dehydrogenase: gabD2 (CDO52_24890), CDO52_01405.
* Succinate semialdehyde => Succinate. Succinate semialdehyde + NADP+ + H2O <=> Succinate + NADPH + H+ (R00714, EC 1.2.1.16, 1.2.1.79). Catalysed by succinate-semialdehyde dehydrogenase / glutarate-semialdehyde dehydrogenase: gabD2, CDO52_01405.
* Nicotinate D-ribonucleotide <=> Nicotinate. Nicotinate D-ribonucleotide + Diphosphate + ADP + Orthophosphate <=> Nicotinate + 5-Phospho-alpha-D-ribose 1-diphosphate + ATP + H2O + H+ (R01724, EC 6.3.4.21). Catalysed by nicotinate phosphoribosyltransferase: CDO52_22935.
* Nicotinate D-ribonucleotide => Nicotinate D-ribonucleoside. Nicotinate D-ribonucleotide + H2O <=> Nicotinate D-ribonucleoside + Orthophosphate (R03346, EC 3.1.3.5). Catalysed by 5'-nucleotidase / UDP-sugar diphosphatase: CDO52_07365.
* Nicotinate D-ribonucleoside <=> Nicotinate. Nicotinate D-ribonucleoside + Orthophosphate <=> Nicotinate + alpha-D-Ribose 1-phosphate + H+ (R02295, EC 2.4.2.1). Catalysed by purine-nucleoside phosphorylase: CDO52_24595, CDO52_21145.
* Deamino-NAD+ => Nicotinate D-ribonucleotide. Deamino-NAD+ + H2O <=> AMP + Nicotinate D-ribonucleotide (R03004, EC 3.6.1.22). Catalysed by NAD+ diphosphatase: CDO52_07875.
* Nicotinamide => Nicotinate. Nicotinamide + H2O <=> Nicotinate + Ammonia (R01268, EC 3.5.1.19). Catalysed by nicotinamidase/pyrazinamidase: CDO52_22940.
* NAD+ => Nicotinamide D-ribonucleotide. NAD+ + H2O <=> AMP + Nicotinamide D-ribonucleotide (R00103, EC 3.6.1.22). Catalysed by NAD+ diphosphatase: CDO52_07875.
* Nicotinamide D-ribonucleotide <=> NAD+. ATP + Nicotinamide D-ribonucleotide <=> Diphosphate + NAD+ (R00137, EC 2.7.7.18). Catalysed by nicotinate-nucleotide adenylyltransferase: CDO52_10045.
* NAD+ => NADP+. ATP + NAD+ <=> ADP + NADP+ (R00104, EC 2.7.1.23). Catalysed by NAD+ kinase: CDO52_18930.
* NAD+ => Nicotinamide. NAD+ + Histone N6-acetyl-L-lysine + H2O <=> Nicotinamide + Histone-L-lysine + O-Acetyl-ADP-ribose + H+ (R10633, EC 2.3.1.286). Catalysed by NAD-dependent protein deacetylase/lipoamidase: CDO52_13260.
* NAD+ => Nicotinamide. NAD+ + Protein N6-acetyl-L-lysine + H2O <=> Nicotinamide + Protein lysine + O-Acetyl-ADP-ribose + H+ (R10634, EC 2.3.1.286). Catalysed by NAD-dependent protein deacetylase/lipoamidase: CDO52_13260.
* NAD+ <=> NADP+. NADPH + NAD+ + H+ <=> NADP+ + NADH + H+ (R13176, EC 7.1.1.1). Catalysed by proton-translocating NAD(P)+ transhydrogenase subunit alpha: CDO52_19635, CDO52_19640; proton-translocating NAD(P)+ transhydrogenase subunit beta: CDO52_19630.
* Nicotinamide D-ribonucleotide => Nicotinate D-ribonucleotide. Nicotinamide D-ribonucleotide + H2O <=> Nicotinate D-ribonucleotide + Ammonia (R02322, EC 3.5.1.42). Catalysed by nicotinamide-nucleotide amidase: CDO52_20670.
* Nicotinamide D-ribonucleotide => Nicotinamide-beta-riboside. Nicotinamide D-ribonucleotide + H2O <=> Nicotinamide-beta-riboside + Orthophosphate (R02323, EC 3.1.3.5). Catalysed by 5'-nucleotidase / UDP-sugar diphosphatase: CDO52_07365.
* Nicotinamide-beta-riboside <=> Nicotinamide. Nicotinamide-beta-riboside + Orthophosphate <=> Nicotinamide + alpha-D-Ribose 1-phosphate (R02294, EC 2.4.2.1). Catalysed by purine-nucleoside phosphorylase: CDO52_24595, CDO52_21145.

This pathway is Nicotinate and nicotinamide metabolism - Nocardiopsis gilva.
KEGG pathway ngv00760
Class: Metabolism > Metabolism of cofactors and vitamins
